Regulon: Aradu.LP0MC targets
Species: Arachis duranensis
Database: PlantRegMap
Method: promoter motif matches that lie in conserved elements or pass the FunTFBS conservation filter

Targets with a functional binding site (FunTFBS) (13):
Aradu.7Q0XD, Aradu.7Q1J6, Aradu.PQ485, Aradu.T66FJ, Aradu.QZS0Y, Aradu.MF1QL, Aradu.IF8ID, Aradu.DWL24, Aradu.RA5XM, Aradu.0SU0K, Aradu.EA94B, Aradu.ABF0E, Aradu.RL2B3

Targets with a motif in a conserved element (119):
Aradu.MYS8G, Aradu.VA2XQ, Aradu.X2T4X, Aradu.9F0UY, Aradu.GHK20, Aradu.TA7RE, Aradu.K353T, Aradu.I5L62, Aradu.PYL30, Aradu.BNU8F, Aradu.Q7TCS, Aradu.8WP5Z, Aradu.WC7E6, Aradu.GVT6K, Aradu.C14VV, Aradu.Y681G, Aradu.8T9YS, Aradu.LQK8F, Aradu.E0ZB7, Aradu.FR1WN, Aradu.6XT4Y, Aradu.25NPV, Aradu.075C2, Aradu.G7LHJ, Aradu.AS61L,
Aradu.YA6PI, Aradu.DF9NC, Aradu.VJ0SY, Aradu.RW91L, Aradu.S4LWP, Aradu.M9E5N, Aradu.ZWU63, Aradu.3H0BN, Aradu.HU8ZS, Aradu.ZAK9S, Aradu.IW8J6, Aradu.29WBI, Aradu.058P4, Aradu.ZYU9N, Aradu.DQM3T, Aradu.A6ZR4, Aradu.NUY55, Aradu.9I2RZ, Aradu.UEM5G, Aradu.1F737, Aradu.583N0, Aradu.560A1, Aradu.S1HAS, Aradu.42VIU, Aradu.RGQ6A,
Aradu.EHR9Q, Aradu.05WJ3, Aradu.Q1CYX, Aradu.7AQ1B, Aradu.LWU2M, Aradu.84KC0, Aradu.SA2KN, Aradu.6G88G, Aradu.VN4G1, Aradu.1QV2U, Aradu.S69YP, Aradu.4LC6I, Aradu.Z561G, Aradu.CTE87, Aradu.39MPT, Aradu.MI3UP, Aradu.YPV42, Aradu.HK886, Aradu.P54FB, Aradu.G4IUP, Aradu.14HR7, Aradu.B0JG0, Aradu.K8V1Y, Aradu.3QF67, Aradu.61JFB,
Aradu.XVU7P, Aradu.YN8EI, Aradu.YF20P, Aradu.8B117, Aradu.XUN74, Aradu.X9SEL, Aradu.4N3MS, Aradu.TG0NZ, Aradu.W162D, Aradu.0U5ND, Aradu.ZH7LL, Aradu.H5DGA, Aradu.PU63R, Aradu.BLN97, Aradu.61ZNR, Aradu.4MG01, Aradu.ZFX0Z, Aradu.1Z7PM, Aradu.8Y4W7, Aradu.8V76K, Aradu.CAM8W, Aradu.Q14EI, Aradu.NSL0R, Aradu.B4D1B, Aradu.4NN7Y,
Aradu.H6JMG, Aradu.Q4JCR, Aradu.J62LJ, Aradu.V4LAJ, Aradu.FRD61, Aradu.KJ4N7, Aradu.78P56, Aradu.TJ08A, Aradu.ZUG9I, Aradu.HU29Z, Aradu.KB9NK, Aradu.91SV9, Aradu.MN8BI, Aradu.ZW925, Aradu.KBD84, Aradu.5RD5S, Aradu.SAM0J, Aradu.PRW75, Aradu.4BX49
